# Styrene degradation - Streptomyces endophytica
KEGG pathway seng00643
Organism: Streptomyces endophytica (Prokaryotes > Bacteria > Actinomycetota > Streptomyces)
The steps and any description are KEGG's general ones. This genome's genes are matched to them by orthology.
Class: Metabolism > Xenobiotics biodegradation and metabolism

## Reactions
Homogentisate => 4-Maleylacetoacetate. Homogentisate + Oxygen <=> 4-Maleylacetoacetate (R02519, EC 1.13.11.5). Catalysed by homogentisate 1,2-dioxygenase: hmgA (OJ254_19680).
4-Fumarylacetoacetate => Fumarate + Acetoacetate. Acetoacetate + Fumarate <=> 4-Fumarylacetoacetate + H2O (R01364, EC 3.7.1.2). Catalysed by fumarylacetoacetase: fahA (OJ254_10955).
Acrylic acid => Propenoyl-CoA. Acetyl-CoA + Acrylic acid <=> Acetate + Propenoyl-CoA (R05509, EC 2.8.3.12). Catalysed by glutaconate CoA-transferase, subunit B: OJ254_29625.
Acrylamide => Acrylic acid. Acrylic acid + Ammonia <=> Acrylamide + H2O (R05551, EC 3.5.1.4). Catalysed by amidase: OJ254_00370, OJ254_28710.
2-Phenylacetamide => Phenylacetic acid. 2-Phenylacetamide + H2O <=> Phenylacetic acid + Ammonia (R02540, EC 3.5.1.4). Catalysed by amidase: OJ254_00370, OJ254_28710.
